MapMan bin: Cellular respiration > oxidative phosphorylation > NADH dehydrogenase complex > non-core modules > component NduFS6
Species: Fragaria vesca
Database: MapMan bin assignment (PLAZA 5.0)
Identifier: 2.4.1.4.5
Parent bin: Cellular respiration > oxidative phosphorylation > NADH dehydrogenase complex > non-core modules

Genes assigned to this bin (1):
- FvH4_7g33980
